Organism: Homo sapiens

Components:
ARHGAP10 (Rho GTPase-activating protein 10, UniProt A1A4S6)
OPHN1 (Oligophrenin-1, UniProt O60890)
ANKS1B (Ankyrin repeat and sterile alpha motif domain-containing protein 1B, UniProt Q7Z6G8)
MICAL1 ([F-actin]-monooxygenase MICAL1, UniProt Q8TDZ2)
ARHGAP26 (Rho GTPase-activating protein 26, UniProt Q9UNA1)

hu.MAP: huMAP3_01145.1
Evidence: machine learning method evidence used in automatic assertion (ECO:0008004)

Complex: Predicted complex ANKS1B-ARHGAP10-ARHGAP26-MICAL1 and others
Complex Portal accession: CPX-16328